Organism: Thermosyntropha lipolytica DSM 11003. Proteins placed by automatic annotation (unreviewed entries).

Sub-pathway: D-glyceraldehyde 3-phosphate and beta-D-fructose 6-phosphate from D-ribose 5-phosphate and D-xylulose 5-phosphate (non-oxidative stage)
Step 2 of 3: transaldolase (EC 2.2.1.2). Genes: tal (SAMN02745221_01609, A0A1M5PZ11)
  D-sedoheptulose 7-phosphate + D-glyceraldehyde 3-phosphate = D-erythrose 4-phosphate + beta-D-fructose 6-phosphate [RHEA:17053]

Pathway: pentose phosphate pathway (carbohydrate degradation) in Thermosyntropha lipolytica DSM 11003.
